Glutamine biosynthesis in Gluconacetobacter diazotrophicus PA1 5 ATCC 49037

Genome GCF_000021325.1 (Alphaproteobacteria); 5 of 6 orthologous groups present.

- GlnA, Glutamine synthetase (COG0174; EC 6.3.1.2): GDIA_RS07400 (WP_012222986.1, 486 aa)
- GltB1, Glutamate synthase domain 1 (COG0067; EC 1.4.1.13): GDIA_RS01675 (WP_012553065.1, 1513 aa)
- GltB2, Glutamate synthase domain 2 (COG0069; EC 1.4.1.13): GDIA_RS01675 (WP_012553065.1, 1513 aa)
- GltB3, Glutamate synthase domain 3 (COG0070; EC 1.4.1.13): GDIA_RS01675 (WP_012553065.1, 1513 aa)
- GltD, NADPH-dependent glutamate synthase small chain (COG0493; EC 1.4.1.13): GDIA_RS01680 (WP_012553066.1, 484 aa), GDIA_RS11080 (WP_012554192.1, 440 aa)
Not found in this genome: GdhA (COG0334)
